A KEGG organism pathway
Organism: Mercurialis annua (annual mercury) (Eukaryotes > Plants > Eudicots > Spurge family)
Genes are placed on KEGG's reference pathway by orthology. The organism may not use every step.
Only part of this genome's gene assignments is listed here.

Reactions
Lactosylceramide => Globotriaosylceramide. UDP-D-galactose + Lactosylceramide <=> UDP + Globotriaosylceramide (R05960, EC 2.4.1.228). Catalysed by lactosylceramide 4-alpha-galactosyltransferase: 126668698, 126672630, 126676654, 126682999.
Globotriaosylceramide => Lactosylceramide. H2O + Globotriaosylceramide <=> D-Galactose + Lactosylceramide (R05961, EC 3.2.1.22). Catalysed by alpha-galactosidase: 126661069, 126665825, 126683033, 126683071.
Globoside => Globotriaosylceramide. H2O + Globoside <=> N-Acetyl-D-galactosamine + Globotriaosylceramide (R05963, EC 3.2.1.52). Catalysed by hexosaminidase: 126655184, 126661005, 126682499.
Globoside => IV4-alpha-Gal-Gb4Cer. UDP-D-galactose + Globoside <=> UDP + IV4-alpha-Gal-Gb4Cer (R11376, EC 2.4.1.228). Catalysed by lactosylceramide 4-alpha-galactosyltransferase: 126668698, 126672630, 126676654, 126682999.
NORint => NOR2 antigen. UDP-D-galactose + NORint <=> UDP + NOR2 antigen (R11377, EC 2.4.1.228). Catalysed by lactosylceramide 4-alpha-galactosyltransferase: 126668698, 126672630, 126676654, 126682999.

Name of this pathway: Glycosphingolipid biosynthesis - globo and isoglobo series - Mercurialis annua (annual mercury)
KEGG pathway mean00603
Class: Metabolism > Glycan biosynthesis and metabolism
